Organism: Homo sapiens
Evidence: text mining, prediction, high-throughput screens or automatic expansion of pathway diagrams; not curated as such by hand

Text-mined or predicted regulation:
1. TCF4 (Transcription factor 4) induces transcription of [this gene product] [GEREDB; PMID 15853773]
2. Transcription factors without a cited paper, each regulates transcription of [this gene product]: CDX2, HMBOX1 [ReMap, DoRothEA confidence D]; CEBPA, CTCF, E2F4, EGR1, ETS1, FOS, FOXA1, GATA2, GATA3, HNF4A, RUNX1, SOX2, SPI1, STAT1, TFAP2C [PAZAR, DoRothEA confidence D]

Target: GLCE
Identifier: O94923
Protein name: D-glucuronyl C5-epimerase